Ribosome 30S subunit in Methanocorpusculum labreanum Z

Genome GCF_000015765.1 (Euryarchaeota); 15 of 21 orthologous groups present.

- RpsB, Ribosomal protein S2 (COG0052): MLAB_RS06535 (WP_011833609.1, 202 aa)
- RpsC, Ribosomal protein S3 (COG0092): MLAB_RS00465 (WP_011832466.1, 231 aa)
- RpsD, Ribosomal protein S4 or related protein (COG0522): MLAB_RS06580 (WP_011833618.1, 181 aa)
- RpsE, Ribosomal protein S5 (COG0098): MLAB_RS00535 (WP_011832479.1, 205 aa)
- RpsG, Ribosomal protein S7 (COG0049): MLAB_RS08535 (WP_011833979.1, 194 aa)
- RpsH, Ribosomal protein S8 (COG0096): MLAB_RS00510 (WP_011832474.1, 130 aa)
- RpsI, Ribosomal protein S9 (COG0103): MLAB_RS06555 (WP_011833613.1, 132 aa)
- RpsJ, Ribosomal protein S10 (COG0051): MLAB_RS07625 (WP_011833808.1, 102 aa)
- RpsK, Ribosomal protein S11 (COG0100): MLAB_RS06575 (WP_011833617.1, 131 aa)
- RpsL, Ribosomal protein S12 (COG0048): MLAB_RS08540 (WP_011833980.1, 142 aa)
- RpsM, Ribosomal protein S13 (COG0099): MLAB_RS06585 (WP_011833619.1, 150 aa)
- RpsN, Ribosomal protein S14 (COG0199): MLAB_RS00505 (WP_011832473.1, 56 aa)
- RpsO, Ribosomal protein S15P/S13E (COG0184): MLAB_RS01490 (WP_011832667.1, 152 aa)
- RpsQ, Ribosomal protein S17 (COG0186): MLAB_RS00480 (WP_011832468.1, 108 aa)
- RpsS, Ribosomal protein S19 (COG0185): MLAB_RS00455 (WP_011832464.1, 136 aa)
Not found in this genome: RpsA (COG0539), RpsF (COG0360), RpsP (COG0228), RpsR (COG0238), RpsT (COG0268), RpsU (COG0828)
